Nucleotides and nucleic acids in Cohnella kolymensis VKM B 2846
Subsystem of EMBL GEMs Cohnella kolymensis VKM B 2846, a genome-scale metabolic model of Cohnella kolymensis VKM B 2846. It holds 11 reactions and 6 genes.
The model file names no subsystems; reactions are grouped by the subsystem or pathway that their identifiers have in BiGG, VMH, KEGG or MetaCyc, so a group may be only a fragment of its pathway.

reaction | equation | compartment | EC | gene rule | PMID
3NUCLE1: 3  nucleotidase  3  AMP | H2O + 3'-AMP => Adenosine + Phosphate | cytosol | 3.1.3.6 | WP_082034005.1 | -
3NUCLE2: 3  nucleotidase  3  UMP | H2O + 3'-UMP => Phosphate + Uridine | cytosol | 3.1.3.6 | WP_082034005.1 | -
3NUCLE3: 3  nucleotidase  3  cMP | H2O + 3'-cmp => Cytidine + Phosphate | cytosol | 3.1.3.6 | WP_082034005.1 | -
3NUCLE4: 3  nucleotidase  guanosine 3  phosphate | H2O + 3'-GMP => Guanosine + Phosphate | cytosol | 3.1.3.6 | WP_082034005.1 | -
NADK1: NAD kinase  GTP | GTP + NAD+ => GDP + H+ + NADP+ | cytosol | 2.7.1.23 | WP_041062086.1 | -
NADK2: NAD kinase  dATP | DATP + NAD+ => DADP + H+ + NADP+ | cytosol | 2.7.1.23 | WP_041062086.1 | -
NADK3: NAD kinase  dGTP | DGTP + NAD+ => DGDP + H+ + NADP+ | cytosol | 2.7.1.23 | WP_041062086.1 | -
NADK4: NAD kinase  dCTP | DCTP + NAD+ => DCDP + H+ + NADP+ | cytosol | 2.7.1.23 | WP_041062086.1 | -
NADK5: NAD kinase  dTTP | DTTP + NAD+ => DTDP + H+ + NADP+ | cytosol | 2.7.1.23 | WP_041062086.1 | -
PRFGS_1: Phosphoribosylformylglycinamidine synthase | ATP + N2-Formyl-N1-(5-phospho-D-ribosyl)glycinamide + L-Glutamine + H2O => ADP + 2-(Formamido)-N1-(5-phospho-D-ribosyl)acetamidine + L-Glutamate + 2 H+ + Phosphate | cytosol | 6.3.5.3 | WP_041058736.1 and WP_041058738.1 and WP_041058740.1 | -
PRAIS_1: Phosphoribosylaminoimidazole synthetase | ATP + 2-(Formamido)-N1-(5-phospho-D-ribosyl)acetamidine => ADP + 5-amino-1-(5-phospho-D-ribosyl)imidazole + H+ + Phosphate | cytosol | 6.3.3.1 | WP_041059667.1 | -